# Cellular respiration > oxidative phosphorylation > NADH dehydrogenase complex > non-core modules > alpha subcomplex > component NDUFA6

Organism: Miscanthus sinensis
Source: MapMan bin assignment (PLAZA 5.0)

Genes assigned to this bin (2):
- Misin06G148900
- Misin05G156500

Identifier: 2.4.1.4.1.5
Parent bin: Cellular respiration > oxidative phosphorylation > NADH dehydrogenase complex > non-core modules > alpha subcomplex
